Organism: Ananas comosus
Source: MapMan bin assignment (PLAZA 5.0)

Helicase activities (8):
Aco003890, Aco009016, Aco017584, Aco019517, Aco024486, Aco025589, LOC109717721, LOC109720142

Factor (1):
- LOC109726415 (uncharacterized LOC109726415)

Intron-Lariat (ILS) complex (4):
- Aco001753
- Aco002574
- Aco017021
- LOC109728642 (septin and tuftelin-interacting protein 1 homolog 1)

MapMan bin: RNA processing > pre-mRNA splicing > spliceosome assembly and disassembly
Identifier: 16.2.7
Parent bin: RNA processing > pre-mRNA splicing
Child terms with annotated genes: RNA processing > pre-mRNA splicing > spliceosome assembly and disassembly > RNA helicase activities (8); RNA processing > pre-mRNA splicing > spliceosome assembly and disassembly > assembly factor (GEMIN2) (1); RNA processing > pre-mRNA splicing > spliceosome assembly and disassembly > Intron-Lariat Spliceosome (ILS) complex (4)
